AGORA2 Lachnospiraceae nov ERR2230114: Nucleotide interconversion
Organism: Lachnospiraceae nov ERR2230114
34 reactions and 18 genes.
Reactions are grouped by the subsystem they have in other AGORA2 strains.

1. Adenylate Kinase, EC 2.7.4.3
   AMP + ATP <-> 2 ADP  (cytoplasm)
   Genes: ERR2230114.contigs.RAST.CDS.49

2. ADPribose Diphosphatase, EC 3.6.1.13
   ADPribose + H2O -> AMP + 2 H+ + alpha-D-Ribose 5-phosphate  (cytoplasm)
   Genes: ERR2230114.contigs.RAST.CDS.1760

3. Adenylosuccinate Synthase, EC 6.3.4.4
   L-aspartate + GTP + IMP -> N6-(1,2-Dicarboxyethyl)-AMP + GDP + 2 H+ + phosphate  (cytoplasm)
   Genes: ERR2230114.contigs.RAST.CDS.295

4. 3, 5-Bisphosphate Nucleotidase, EC 3.1.3.7, 3.1.3.97
   H2O + adenosine 3,5-bismonophosphate(4-) -> AMP + phosphate  (cytoplasm)

5. ATPcytidine 5-Phosphotransferase, EC 2.7.1.213, 2.7.1.48
   ATP + Cytidine -> ADP + CMP + H+  (cytoplasm)
   Genes: ERR2230114.contigs.RAST.CDS.1526

6. cytidine kinase (GTP), EC 2.7.1.213, 2.7.1.48
   Cytidine + GTP -> CMP + GDP + H+  (cytoplasm)
   Genes: ERR2230114.contigs.RAST.CDS.1526

7. ITPcytidine 5-phosphotransferase, EC 2.7.4.14
   Cytidine + ITP(3-) -> CMP + H+ + IDP(3-)  (cytoplasm)
   Genes: ERR2230114.contigs.RAST.CDS.185 or ERR2230114.contigs.RAST.CDS.1740

8. Cytidylate Kinase (CMP), EC 2.7.4.14, 2.7.4.25
   ATP + CMP <-> ADP + CDP  (cytoplasm)
   Genes: ERR2230114.contigs.RAST.CDS.1740 or ERR2230114.contigs.RAST.CDS.185

9. Nucleoside-Diphosphate Kinase (ATP:CDP), EC 2.7.4.6
   ATP + CDP <-> ADP + CTP  (cytoplasm)

10. ribonucleoside-triphosphate reductase (CTP), EC 1.17.4.2
   CTP + Reduced thioredoxin -> dCTP + H2O + Oxidized thioredoxin  (cytoplasm)
   Genes: ERR2230114.contigs.RAST.CDS.1021

11. Cytidylate Kinase (dCMP), EC 2.7.4.13, 2.7.4.14, 2.7.4.25
   ATP + dCMP <-> ADP + dCDP  (cytoplasm)
   Genes: ERR2230114.contigs.RAST.CDS.1740 or ERR2230114.contigs.RAST.CDS.185

12. Deoxyadenosine Deaminase, EC 3.5.4.4
   2-deoxyadenosine + H2O + H+ -> Deoxyinosine + Ammonium  (cytoplasm)
   Genes: ERR2230114.contigs.RAST.CDS.142

13. Deoxyguanylate Kinase (dGMP:ATP), EC 2.7.4.12, 2.7.4.13, 2.7.4.8
   ATP + dGMP <-> ADP + dGDP  (cytoplasm)
   Genes: ERR2230114.contigs.RAST.CDS.1770 or ERR2230114.contigs.RAST.CDS.1855

14. Deoxyuridine Phosphorylase, EC 2.4.2.1, 2.4.2.2, 2.4.2.3, 2.4.2.4
   Deoxyuridine + phosphate <-> 2-Deoxy-D-ribose 1-phosphate + uracil  (cytoplasm)
   Genes: ERR2230114.contigs.RAST.CDS.1530

15. IMP Dehydrogenase, EC 1.1.1.205
   H2O + IMP + NAD+ -> H+ + NADH + Xanthosine 5-phosphate  (cytoplasm)
   Genes: ERR2230114.contigs.RAST.CDS.1295 or ERR2230114.contigs.RAST.CDS.456

16. GMP Synthase, EC 6.3.5.2
   ATP + L-glutamine + H2O + Xanthosine 5-phosphate -> AMP + L-glutamate + GMP + 2 H+ + Diphosphate  (cytoplasm)
   Genes: ERR2230114.contigs.RAST.CDS.631

17. Guanylate Kinase (GMP:ATP), EC 2.7.4.8
   ATP + GMP <-> ADP + GDP  (cytoplasm)
   Genes: ERR2230114.contigs.RAST.CDS.1855 or ERR2230114.contigs.RAST.CDS.1770

18. guanylate kinase (GMPdATP), EC 2.7.4.8
   dATP + GMP <-> dADP + GDP  (cytoplasm)
   Genes: ERR2230114.contigs.RAST.CDS.1855 or ERR2230114.contigs.RAST.CDS.1770

19. ATP:AMP Phosphotransferase Ec:2.7.4.11
   ATP + dAMP(2-) <-> ADP + dADP  (cytoplasm)
   Genes: ERR2230114.contigs.RAST.CDS.49

20. Nucleoside-Diphosphate Kinase (ATP:GDP), EC 2.7.4.6
   ATP + GDP <-> ADP + GTP  (cytoplasm)

21. Nucleoside-Diphosphate Kinase (ATP:UDP), EC 2.7.4.6
   ATP + UDP <-> ADP + UTP  (cytoplasm)

22. CTP Synthase (NH3), EC 6.3.4.2
   ATP + Ammonium + UTP -> ADP + CTP + 2 H+ + phosphate  (cytoplasm)
   Genes: ERR2230114.contigs.RAST.CDS.2074

23. UTPcytidine 5-phosphotransferase, EC 2.7.1.48
   Cytidine + UTP -> CMP + H+ + UDP  (cytoplasm)
   Genes: ERR2230114.contigs.RAST.CDS.1526

24. ribonucleoside-triphosphate reductase (UTP), EC 1.17.4.2
   Reduced thioredoxin + UTP -> dUTP + H2O + Oxidized thioredoxin  (cytoplasm)
   Genes: ERR2230114.contigs.RAST.CDS.1021

25. Purine-Nucleoside Phosphorylase (Adenosine), EC 2.4.2.1
   Adenosine + phosphate <-> Adenine + alpha-D-Ribose 1-phosphate  (cytoplasm)
   Genes: ERR2230114.contigs.RAST.CDS.1530

26. Purine-Nucleoside Phosphorylase (Xanthosine), EC 2.4.2.-, 2.4.2.1
   phosphate + xanthosine <-> alpha-D-Ribose 1-phosphate + Xanthine  (cytoplasm)
   Genes: ERR2230114.contigs.RAST.CDS.1530

27. ribonucleoside-triphosphate reductase (ATP), EC 1.17.4.2
   ATP + Reduced thioredoxin -> dATP + H2O + Oxidized thioredoxin  (cytoplasm)
   Genes: ERR2230114.contigs.RAST.CDS.1021

28. ribonucleoside-triphosphate reductase (GTP), EC 1.17.4.2
   GTP + Reduced thioredoxin -> dGTP + H2O + Oxidized thioredoxin  (cytoplasm)
   Genes: ERR2230114.contigs.RAST.CDS.1021

29. Nucleoside triphosphate tripolyhydrolase, EC 3.1.5.1
   dGTP + H2O -> Deoxyguanosine + triphosphate(5-)  (cytoplasm)
   Genes: ERR2230114.contigs.RAST.CDS.2030

30. adenylate kinase (Inorganic triphosphate), EC 2.7.4.3
   AMP + triphosphate(5-) <-> ADP + Diphosphate  (cytoplasm)
   Genes: ERR2230114.contigs.RAST.CDS.49

31. Thymidylate Synthase, EC 2.1.1.45
   dUMP + 5,10-Methylenetetrahydrofolate -> 7,8-Dihydrofolate + dTMP  (cytoplasm)
   Genes: ERR2230114.contigs.RAST.CDS.597 or ERR2230114.contigs.RAST.CDS.1257

32. DTMP Kinase, EC 2.7.4.12, 2.7.4.13, 2.7.4.9
   ATP + dTMP -> ADP + dTDP  (cytoplasm)

33. Nucleoside-Diphosphate Kinase (ATP:dTDP), EC 2.7.4.6
   ATP + dTDP <-> ADP + dTTP  (cytoplasm)

34. UMP Kinase, EC 2.7.4.14, 2.7.4.22, 2.7.4.4
   ATP + UMP <-> ADP + UDP  (cytoplasm)